Organism: Mus musculus (translated from human by orthology)
Evidence: text mining, prediction, high-throughput screens or automatic expansion of pathway diagrams; not curated as such by hand

Text-mined or predicted regulation:
Sp1 induces transcription of [this gene product] [ExTRI; PMID 23018034]
Transcription factors without a cited paper, each regulates transcription of [this gene product]: Cebpa, Ctcf, Esr1, Fos, Foxa1, Gata2, Gata3, Hnf4a, Sox2, Stat1, Tfap2c, Vdr [PAZAR, DoRothEA confidence D]; Egr1 [HOCOMOCO, PAZAR, DoRothEA confidence C]; Erg, Gabpa, Prdm1 [ReMap, DoRothEA confidence D]; Spi1 [ARACNe-GTEx, PAZAR, DoRothEA confidence D]

Target: Rab20
Identifier: P35295
Protein name: Ras-related protein Rab-20